Target: Fgfr4
Organism: Mus musculus (translated from human by orthology)
Evidence: text mining, prediction, high-throughput screens or automatic expansion of pathway diagrams; not curated as such by hand
Identifier: A0A0R4IZY3

Text-mined or predicted regulation:
1. Sp1 induces transcription of Fgfr4 [ExTRI, GEREDB; PMID 11981041, 15475466]
2. Transcription factors without a cited paper, each regulates transcription of Fgfr4: Cebpa [HOCOMOCO, PAZAR, DoRothEA confidence C]; Ctcf, E2f4, Egr1, Foxp1, Hnf4a, Mitf, Tfap2c, Znf263 [PAZAR, DoRothEA confidence D]; Esr2 [ReMap, DoRothEA confidence D]; Foxa1 [ARACNe-GTEx, PAZAR, DoRothEA confidence D]